Organism: Azonexus hydrophilus. Proteins placed by automatic annotation (unreviewed entries).

Sub-pathway: GMP from XMP (L-Gln route)
Step 1 of 1: GMP synthase (glutamine-hydrolyzing) (EC 6.3.5.2). Genes: guaA (BJN45_07465, A0A1R1I8E7)
  XMP + L-glutamine + ATP + H2O = GMP + L-glutamate + AMP + diphosphate + 2 H(+) [RHEA:11680]

Pathway: GMP biosynthesis (purine metabolism) in Azonexus hydrophilus.
